# Glutathione metabolism - Granulicella sp. WH15
KEGG pathway grw00480
Organism: Granulicella sp. WH15 (Prokaryotes > Bacteria > Acidobacteriota > Granulicella)
The steps and any description are KEGG's general ones. This genome's genes are matched to them by orthology.
Class: Metabolism > Metabolism of other amino acids

Reactions:
  L-Glutamate => gamma-L-Glutamyl-L-cysteine. ATP + L-Glutamate + L-Cysteine <=> ADP + Orthophosphate + gamma-L-Glutamyl-L-cysteine (R00894, EC 6.3.2.2). Catalysed by glutamate---cysteine ligase / carboxylate-amine ligase: FTO74_16650.
  Glutathione => Glutathione disulfide. Hydrogen peroxide + 2 Glutathione <=> Glutathione disulfide + 2 H2O (R00274, EC 1.11.1.9). Catalysed by glutathione peroxidase: FTO74_09100, FTO74_17215.
  Glutathione => Cys-Gly + L-Glutamate. Glutathione + H2O <=> Cys-Gly + L-Glutamate (R00494, EC 3.4.19.13). Catalysed by gamma-glutamyltranspeptidase / glutathione hydrolase: ggt (FTO74_02075), ggt (FTO74_03835), ggt (FTO74_09080).
  Cys-Gly => Glycine + L-Cysteine. Cys-Gly + H2O <=> L-Cysteine + Glycine (R00899, EC 3.4.11.1). Catalysed by leucyl aminopeptidase: FTO74_10315.
  Glutathione + L-Amino acid => (5-L-Glutamyl)-L-amino acid + Cys-Gly. Glutathione + L-Amino acid <=> Cys-Gly + (5-L-Glutamyl)-L-amino acid (R01262, EC 2.3.2.2). Catalysed by gamma-glutamyltranspeptidase / glutathione hydrolase: ggt.
  R-S-Glutathione => R-S-Cysteinylglycine + L-Glutamate. R-S-Glutathione + H2O <=> R-S-Cysteinylglycine + L-Glutamate (R03916, EC 2.3.2.2). Catalysed by gamma-glutamyltranspeptidase / glutathione hydrolase: ggt.
  R-S-Cysteinylglycine => S-Substituted L-cysteine + Glycine. R-S-Cysteinylglycine + H2O <=> S-Substituted L-cysteine + Glycine (R04951, EC 3.4.11.1). Catalysed by leucyl aminopeptidase: FTO74_10315.
  NADP+ => NADPH. 6-Phospho-D-gluconate + NADP+ <=> D-Ribulose 5-phosphate + CO2 + NADPH + H+ (R01528, EC 1.1.1.44). Catalysed by 6-phosphogluconate dehydrogenase: gnd (FTO74_01500), gnd (FTO74_18205).
  NADP+ => NADPH. beta-D-Glucose 6-phosphate + NADP+ <=> D-Glucono-1,5-lactone 6-phosphate + NADPH + H+ (R02736, EC 1.1.1.363, 1.1.1.49). Catalysed by glucose-6-phosphate 1-dehydrogenase: zwf (FTO74_01595), zwf (FTO74_18200).
  Putrescine => Spermidine. S-Adenosylmethioninamine + Putrescine <=> 5'-Methylthioadenosine + Spermidine (R01920, EC 2.5.1.16). Catalysed by spermidine synthase: FTO74_03900, FTO74_18545.
  Cadaverine => Aminopropylcadaverine. S-Adenosylmethioninamine + Cadaverine <=> 5'-Methylthioadenosine + Aminopropylcadaverine (R08359, EC 2.5.1.16). Catalysed by spermidine synthase: FTO74_03900, FTO74_18545.
